# Protein biosynthesis > ribosome biogenesis > rRNA biosynthesis > post-transcriptional rRNA modification > methylation > rRNA adenosine dimethylase (PFC)

Organism: Tripterygium wilfordii
Source: MapMan bin assignment (PLAZA 5.0)

Genes assigned to this bin (1):
- TWI59G0097

Identifier: 17.1.1.2.1.3
Parent bin: Protein biosynthesis > ribosome biogenesis > rRNA biosynthesis > post-transcriptional rRNA modification > methylation
